Riboflavin biosynthesis in Minwuia thermotolerans

Class: Cofactor biosynthesis. Proteins placed by automatic annotation (unreviewed entries).

Sub-pathway: 2-hydroxy-3-oxobutyl phosphate from D-ribulose 5-phosphate
Step 1 of 1: 3,4-dihydroxy-2-butanone-4-phosphate synthase (EC 4.1.99.12). Genes: ribB (CVT23_15215, A0A2M9FZ25), ribB (CVT23_10500, A0A2M9G199)
  D-ribulose 5-phosphate = (2S)-2-hydroxy-3-oxobutyl phosphate + formate + H(+) [RHEA:18457]

Sub-pathway: 5-amino-6-(D-ribitylamino)uracil from GTP
Step 1 of 4: GTP cyclohydrolase II (EC 3.5.4.25). Genes: ribA (CVT23_04080, A0A2M9G5V1)
  GTP + 4 H2O = 2,5-diamino-6-hydroxy-4-(5-phosphoribosylamino)-pyrimidine + formate + 2 phosphate + 3 H(+) [RHEA:23704]
Step 2 of 4: diaminohydroxyphosphoribosylaminopyrimidine deaminase (EC 3.5.4.26); 5-amino-6-(5-phosphoribosylamino)uracil reductase (EC 1.1.1.193). Genes: ribD (CVT23_15205, A0A2M9FZE0)
  2,5-diamino-6-hydroxy-4-(5-phosphoribosylamino)-pyrimidine + H2O + H(+) = 5-amino-6-(5-phospho-D-ribosylamino)uracil + NH4(+) [RHEA:21868]
  5-amino-6-(5-phospho-D-ribitylamino)uracil + NADP(+) = 5-amino-6-(5-phospho-D-ribosylamino)uracil + NADPH + H(+) [RHEA:17845]

Sub-pathway: riboflavin from 2-hydroxy-3-oxobutyl phosphate and 5-amino-6-(D-ribitylamino)uracil
Step 1 of 2: 6,7-dimethyl-8-ribityllumazine synthase (EC 2.5.1.78). Genes: ribH (CVT23_15220, A0A2M9FZ10)
  (2S)-2-hydroxy-3-oxobutyl phosphate + 5-amino-6-(D-ribitylamino)uracil = 6,7-dimethyl-8-(1-D-ribityl)lumazine + phosphate + 2 H2O + H(+) [RHEA:26152]
